A KEGG organism pathway
Organism: Algibacter luteus (Prokaryotes > Bacteria > Bacteroidota > Algibacter)
The steps and any description are KEGG's general ones. This genome's genes are matched to them by orthology.
Only part of this genome's gene assignments is listed here.

Reactions:
- beta-Alanine => Pantothenate. ATP + (R)-Pantoate + beta-Alanine <=> AMP + Diphosphate + Pantothenate (R02473, EC 6.3.2.1). Catalysed by pantoate--beta-alanine ligase: panC (O5O44_02420).
- L-Aspartate => beta-Alanine. L-Aspartate <=> beta-Alanine + CO2 (R00489, EC 4.1.1.11). Catalysed by aspartate 1-decarboxylase: O5O44_02425.
- 3-Aminopropanal => beta-Alanine. 3-Aminopropanal + NAD+ + H2O <=> beta-Alanine + NADH + H+ (R00904, EC 1.2.1.3). Catalysed by aldehyde dehydrogenase (NAD+): O5O44_10590.
- 4-Aminobutyraldehyde => 4-Aminobutanoate. 4-Aminobutyraldehyde + NAD+ + H2O <=> 4-Aminobutanoate + NADH + H+ (R02549, EC 1.2.1.3). Catalysed by aldehyde dehydrogenase (NAD+): O5O44_10590.

The pathway described above: beta-Alanine metabolism - Algibacter luteus
KEGG pathway alut00410
Class: Metabolism > Metabolism of other amino acids
